3-deoxy-D-manno-octulosonate biosynthesis in Methylobacterium soli

Class: Carbohydrate biosynthesis. Proteins placed by automatic annotation (unreviewed entries).

Sub-pathway: 3-deoxy-D-manno-octulosonate from D-ribulose 5-phosphate
Step 2 of 3: 3-deoxy-8-phosphooctulonate synthase (EC 2.5.1.55). Genes: kdsA (F6X53_22465, A0A6L3SVS1)
  D-arabinose 5-phosphate + phosphoenolpyruvate + H2O = 3-deoxy-alpha-D-manno-2-octulosonate-8-phosphate + phosphate [RHEA:14053]
